L-kynurenine degradation in Steinernema carpocapsae

Class: Amino-acid degradation. Proteins placed by automatic annotation (unreviewed entries).

Sub-pathway: L-alanine and anthranilate from L-kynurenine
Step 1 of 1: kynureninase (EC 3.7.1.3). Genes: L596_016512 (A0A4U5NI62)
  L-kynurenine + H2O = anthranilate + L-alanine + H(+) [RHEA:16813]
  3-hydroxy-L-kynurenine + H2O = 3-hydroxyanthranilate + L-alanine + H(+) [RHEA:25143]
Step 1 of 1: kynureninase (EC 3.7.1.3). Genes: L596_029862 (A0A4U5LR14)
  3-hydroxy-L-kynurenine + H2O = 3-hydroxyanthranilate + L-alanine + H(+) [RHEA:25143]
  L-kynurenine + H2O = anthranilate + L-alanine + H(+) [RHEA:16813]
